Other glycan degradation - Amycolatopsis keratiniphila
KEGG pathway aoi00511
Organism: Amycolatopsis keratiniphila (Prokaryotes > Bacteria > Actinomycetota > Amycolatopsis)
Genes are placed on KEGG's reference pathway by orthology. The organism may not use every step.
Class: Metabolism > Glycan biosynthesis and metabolism

[Genes]
AORI_5269: sialidase-1 [K01186; EC 3.2.1.18]
lacZ (AORI_4307): beta-galactosidase [K01190; EC 3.2.1.23]
AORI_5085: hexosaminidase [K12373; EC 3.2.1.52]
AORI_7058: hexosaminidase [K12373; EC 3.2.1.52]
AORI_2027: hexosaminidase [K12373; EC 3.2.1.52]
AORI_3484: alpha-L-fucosidase [K01206; EC 3.2.1.51]
AORI_7253: alpha-L-fucosidase [K01206; EC 3.2.1.51]
